L-proline degradation into L-glutamate in Donghicola eburneus

Class: Amino-acid degradation. Proteins placed by automatic annotation (unreviewed entries).

Sub-pathway: L-glutamate from L-proline
Step 2 of 2: L-glutamate gamma-semialdehyde dehydrogenase (EC 1.2.1.88); proline dehydrogenase (EC 1.5.5.2). Genes: putA (KARMA_1236, A0A1M4MX25)
  L-glutamate 5-semialdehyde + NAD(+) + H2O = L-glutamate + NADH + 2 H(+) [RHEA:30235]
  L-proline + a quinone = (S)-1-pyrroline-5-carboxylate + a quinol + H(+) [RHEA:23784]
